Organism: Phenylobacterium hankyongense. Proteins placed by automatic annotation (unreviewed entries).

Member: anhydro-N-acetylmuramic acid kinase (EC 2.7.1.170). Genes: anmK (DJ021_17420, A0A328B691)
  1,6-anhydro-N-acetyl-beta-muramate + ATP + H2O = N-acetyl-D-muramate 6-phosphate + ADP + H(+) [RHEA:24952]

Pathway: 1,6-anhydro-N-acetylmuramate degradation (amino-sugar metabolism) in Phenylobacterium hankyongense.
